A KEGG organism pathway
Organism: Pseudomonas soli (Prokaryotes > Bacteria > other Gammaproteobacteria > Pseudomonas)
Derived from the reference map by orthology, which does not show that the pathway is active here.

Reaction sequence 1:
(1) L-Lysine => 5-Aminopentanamide. L-Lysine + Oxygen <=> 5-Aminopentanamide + CO2 + H2O (R00449, EC 1.13.12.2). Catalysed by lysine 2-monooxygenase: O165_025840.
(2) 5-Aminopentanamide => 5-Aminopentanoate. 5-Aminopentanamide + H2O <=> 5-Aminopentanoate + Ammonia (R02273, EC 3.5.1.30). Catalysed by 5-aminopentanamidase: O165_025835.
(3) 5-Aminopentanoate <=> 5-Oxopentanoate. 5-Aminopentanoate + 2-Oxoglutarate <=> 5-Oxopentanoate + L-Glutamate (R02274, EC 2.6.1.48). Catalysed by 5-aminovalerate/4-aminobutyrate aminotransferase: O165_022190.
(4) 5-Oxopentanoate <=> Glutarate. 5-Oxopentanoate + NAD+ + H2O <=> Glutarate + NADH + H+ (R02401, EC 1.2.1.20). Catalysed by succinate-semialdehyde dehydrogenase / glutarate-semialdehyde dehydrogenase: gabD (O165_009760), gabD (O165_022195), gabD (O165_024210).
(5) Glutarate + 2-Oxoglutarate => (S)-2-Hydroxyglutarate + Succinate. Glutarate + 2-Oxoglutarate + Oxygen <=> (S)-2-Hydroxyglutarate + Succinate + CO2 (R12216, EC 1.14.11.64). Catalysed by glutarate dioxygenase: O165_009775.
(6) (S)-2-Hydroxyglutarate => 2-Oxoglutarate. (S)-2-Hydroxyglutarate + Quinone <=> 2-Oxoglutarate + Hydroquinone (R12217, EC 1.1.5.13). Catalysed by (S)-2-hydroxyglutarate dehydrogenase: O165_009770, O165_014880.
(7) From the product of step 4: Glutarate => Glutaryl-CoA. Glutarate + Succinyl-CoA <=> Glutaryl-CoA + Succinate (R13035, EC 2.8.3.-). Catalysed by glutaryl-CoA transferase: O165_009840, O165_024250, O165_024790.
(8) Glutaryl-CoA => Crotonoyl-CoA. Glutaryl-CoA + Electron-transferring flavoprotein <=> Crotonoyl-CoA + Reduced electron-transferring flavoprotein + CO2 (R02488, EC 1.3.8.6). Catalysed by glutaryl-CoA dehydrogenase: O165_024785.
(9) Crotonoyl-CoA => (S)-3-Hydroxybutanoyl-CoA. (S)-3-Hydroxybutanoyl-CoA <=> Crotonoyl-CoA + H2O (R03026, EC 4.2.1.17). Catalysed by enoyl-CoA hydratase: O165_009560, O165_009855, O165_014285, O165_024265; 3-hydroxyacyl-CoA dehydrogenase / enoyl-CoA hydratase / 3-hydroxybutyryl-CoA epimerase / enoyl-CoA isomerase: fadB (O165_004555).
(10) (S)-3-Hydroxybutanoyl-CoA <=> Acetoacetyl-CoA. (S)-3-Hydroxybutanoyl-CoA + NAD+ <=> Acetoacetyl-CoA + NADH + H+ (R01975, EC 1.1.1.35). Catalysed by 3-hydroxyacyl-CoA dehydrogenase / enoyl-CoA hydratase / 3-hydroxybutyryl-CoA epimerase / enoyl-CoA isomerase: fadB.
(11) Acetoacetyl-CoA => Acetyl-CoA. 2 Acetyl-CoA <=> CoA + Acetoacetyl-CoA (R00238, EC 2.3.1.9). Catalysed by acetyl-CoA C-acetyltransferase: O165_007660, O165_011895, O165_014295, O165_018745, O165_019205.

Reaction sequence 2 (genes listed for only part of it):
(1) L-Lysine <=> D-Lysine. Reaction R00460. No gene is listed for this step.
(2) D-Lysine <=> 6-Amino-2-oxohexanoate (R13034). Catalysed by D-lysine oxidase: O165_008470.
(3) 6-Amino-2-oxohexanoate => Delta1-Piperideine-2-carboxylate. 6-Amino-2-oxohexanoate <=> Delta1-Piperideine-2-carboxylate + H2O (R04175). Non-enzymatic.
(4) Delta1-Piperideine-2-carboxylate => L-Pipecolate. L-Pipecolate + NADP+ <=> Delta1-Piperideine-2-carboxylate + NADPH + H+ (R02203, EC 1.5.1.21). Catalysed by delta1-piperideine-2-carboxylate reductase: O165_008495.
(5) L-Pipecolate => (S)-2,3,4,5-Tetrahydropyridine-2-carboxylate. (S)-2,3,4,5-Tetrahydropyridine-2-carboxylate <=> L-Pipecolate (R08414). Catalysed by L-pipecolate oxidase: O165_024655.
(6) (S)-2,3,4,5-Tetrahydropyridine-2-carboxylate => L-2-Aminoadipate 6-semialdehyde. Reaction R02317. No gene is listed for this step.
(7) L-2-Aminoadipate 6-semialdehyde <=> L-2-Aminoadipate (R13037). Catalysed by L-aminoadipate-semialdehyde dehydrogenase: O165_024650.
(8) L-2-Aminoadipate <=> 2-Oxoadipate. L-2-Aminoadipate + 2-Oxoglutarate <=> 2-Oxoadipate + L-Glutamate (R01939, EC 2.6.1.39). Catalysed by 2-aminoadipate transaminase: O165_013335.
(9) 2-Oxoadipate => (R)-2-Hydroxyglutarate. 2-Oxoadipate + Oxygen <=> (R)-2-Hydroxyglutarate + CO2 (R13011, EC 1.13.11.93). Catalysed by 2-oxoadipate dioxygenase/decarboxylase: O165_024640.
(10) (R)-2-Hydroxyglutarate <=> 2-Oxoglutarate (R13036, EC 1.1.-.-). Catalysed by (R)-2-hydroxyglutarate dehydrogenase: O165_015820.
(11) 2-Oxoglutarate => Succinate. Reaction R12216 (O165_009775), as in step 5 of reaction sequence 1.

Further reactions:
* [Dihydrolipoyllysine-residue succinyltransferase] S-glutaryldihydrolipoyllysine => Glutaryl-CoA. Glutaryl-CoA + Enzyme N6-(dihydrolipoyl)lysine <=> CoA + [Dihydrolipoyllysine-residue succinyltransferase] S-glutaryldihydrolipoyllysine (R02571, EC 2.3.1.61). Catalysed by 2-oxoglutarate dehydrogenase E2 component (dihydrolipoamide succinyltransferase): O165_014720.
* Enzyme N6-(dihydrolipoyl)lysine => Enzyme N6-(lipoyl)lysine. Enzyme N6-(dihydrolipoyl)lysine + NAD+ <=> Enzyme N6-(lipoyl)lysine + NADH + H+ (R07618, EC 1.8.1.4). Catalysed by dihydrolipoyl dehydrogenase: O165_014715, O165_015640, O165_022995.
* 5-Aminopentanal => 5-Aminopentanoate. 5-Aminopentanal + NAD+ + H2O <=> 5-Aminopentanoate + NADH + H+ (R12215, EC 1.2.1.19). Catalysed by aminobutyraldehyde dehydrogenase: O165_000600, O165_007935.

Compounds on the reference map, across all species:
Acetyl-CoA; 2-Oxoglutarate; Glycine; Succinate; L-Lysine; Thiamin diphosphate; Butanoyl-CoA; Acetoacetate; 2-Oxoadipate; Acetoacetyl-CoA; L-Pipecolate; 5-Aminopentanoate; N6-(L-1,3-Dicarboxypropyl)-L-lysine; (S)-2,3,4,5-Tetrahydropyridine-2-carboxylate; Carnitine; Glutarate; Glutaryl-CoA; D-Lysine; Crotonoyl-CoA; L-2-Aminoadipate; 5-Aminopentanamide; (R)-2-Hydroxyglutarate; (3S)-3,6-Diaminohexanoate; (S)-3-Hydroxybutanoyl-CoA; 4-Trimethylammoniobutanal; 4-Trimethylammoniobutanoate; (3S,5S)-3,5-Diaminohexanoate; Procollagen 5-hydroxy-L-lysine; (3S)-3-Hydroxy-N6,N6,N6-trimethyl-L-lysine; Cadaverine; Protein lysine; N6-Acetyl-L-lysine; 5-Acetamidopentanoate; (S)-2-Hydroxyglutarate; 6-Amino-2-oxohexanoate; 5-Oxopentanoate; 5-Phosphooxy-L-lysine; (S)-5-Amino-3-oxohexanoic acid; N6,N6,N6-Trimethyl-L-lysine; D-Lysopine; L-2-Aminoadipate 6-semialdehyde; Delta1-Piperideine-2-carboxylate; 5-(D-Galactosyloxy)-L-lysine-procollagen; (2R,5S)-2,5-Diaminohexanoate; L-3-Aminobutyryl-CoA; Protein N6-methyl-L-lysine; Protein N6,N6-dimethyl-L-lysine; Protein N6,N6,N6-trimethyl-L-lysine; 6-Acetamido-2-oxohexanoate; 2-Amino-5-oxohexanoate; [Dihydrolipoyllysine-residue succinyltransferase] S-glutaryldihydrolipoyllysine; 5-Aminopentanal; Enzyme N6-(lipoyl)lysine; Enzyme N6-(dihydrolipoyl)lysine; L-Hydroxylysine; 4-Carboxy-1-hydroxybutyryl-ThPP

This pathway is Lysine degradation - Pseudomonas soli.
KEGG pathway pmos00310
Class: Metabolism > Amino acid metabolism

Modules complete in this genome:
* Lysine degradation, bacteria, L-lysine => glutarate => succinate/acetyl-CoA (M00957)

Related pathways:
* Citrate cycle (TCA cycle); Lysine biosynthesis; Penicillin and cephalosporin biosynthesis; Biotin metabolism
